coniferin metabolism

Organism: Zea mays
Source: CornCyc table of 20230103 (computationally predicted pathway/genome database)

Reaction steps:
1. UDP-α-D-glucose + coniferyl alcohol => H+ + coniferin + UDP (EC 2.4.1.111; 2.4.1.111-RXN)
   enzyme: coniferyl alcohol glucosyltransferase, encoded by Zm00001eb056990, Zm00001eb071200, Zm00001eb158880, Zm00001eb245870
   follows step 2
2. H2O + coniferin => coniferyl alcohol + D-glucopyranose (EC 3.2.1.126; CONIFERIN-BETA-GLUCOSIDASE-RXN)
   no enzyme is linked to this step in the database

Genes (4): Zm00001eb056990, Zm00001eb071200, Zm00001eb158880, Zm00001eb245870

Identifier: PWY-116
Pathway class: Lignin Biosynthesis; Phenylpropanoid Derivative Degradation
Evidence in the reference record: experimental
References: PMID 11042211, 10973093, 5593877, 4731963, 11430981, 15907484, 11960740, 14503002, 10430877, 14709025, 15986215, 7765617, 7724669, 10412914, 27355, 10853, 6210530, 15144378

Summary (from the reference record of this pathway):
General background: Glucosyltransferases as one subclass of glycosyltransferases are involved in the glucosylation of a broad variety of secondary plant metabolites, amongst them monolignols involved in the metabolic sequence of lignin biosynthesis. Modifying enzymes such as the multigene family of glucosyltransferases contribute to the plasticity of metabolism where corresponding products are either involved in a particular biosynthetic route or may act as gateways into different metabolic pathways [PMID 11042211] [PMID 10973093]. The presence and significance to lignification of glucosylated cinnamyl alcohols in the cambium of woody plants were emphasized several decades ago by Freudenberg [PMID 5593877]. Although glucosyltransferases in general may cover a broad substrate spectrum it has been demonstrated that certain glucosyltransferases exhibit a rather strict specificity towards their substrates [PMID 4731963] [PMID 11430981] [PMID 15907484]. Extensive research has revised the view about how the metabolic sequence for lignin formation proceeds in plants. It appears that the interconversion of lignin precursors may occur at varied points along the lignification pathway, along a preferred metabolic route, but most probably not at the phenylpropanoid acid stage [PMID 11960740] [PMID 14503002]. Furthermore, the ratio of guaiacyl to syringyl units can be modified at the level of CoA esters, cinnamyl aldehydes [PMID 10430877], cinnamyl alcohols [PMID 14709025] and monolignol glucosides. However, it is still a matter of debate whether and to what extent monomeric alcohol and aldehyde glucosides are involved in the in vivo lignin biosynthesis [PMID 11430981] [PMID 15986215] and more research is needed to address this issue. The CAGT activity obtained from seasonal harvests of cambium and developing xylem appeared synchronously with resumption of cambial cell-division activity and is, as its product coniferin, completely undetectable in dormant tissues. This link between cambial and enzymatic activity still remains to be demonstrated for the enzymatic counterpart of this pathway, the coniferin specific β-glucosidase [PMID 7765617] [PMID 7724669] [PMID 10412914] which liberates the aglycones and makes them available for the final assembly of lignin. The turnover of coniferin in pine seedlings has been measured with a half life in the order of 60 to 120 hr, but a quantitative correlation between coniferin turnover and lignification could not be established [PMID 27355]. Coniferin accumulation appears to be under hormonal control. The metabolization of exogenous coniferin in dependence on hormone supplements has been demonstrated in cell cultures of Pinus strobus cambium. A combination of auxin-cytokinin in the media quickly abolished exogenous applied coniferin whereas the control experiment (auxin and cytokinin alone) had no such effect. It was discussed that a defined ratio of auxin to cytokinin promotes coniferin hydrolysis as demonstrated in various plant tissues and that the varying ratio of this plant hormones throughout the cambial region may be the regulative principle for the observed spatial and temporal phenomenon of accumulation or disappearance of coniferin. Proof for the significance of exogenous and endogenous signals on the biosynthesis of phenylpropanoids and their derivatives is also the recently published accumulation of coniferin and syringin upon light induction in roots of Arabidopsis thaliana [PMID 15144378]. The reported coniferin accumulation is the result of a high-irradiance response (HIR) demonstrating the involvement of primary photoreceptors such as phytochrome and cryptochrome. About the pathway: The most prominent monolignol glucoside accumulating in a variety of plants is the 4-O-β-D-glucopyranoside of trans-coniferyl alcohol, i.e. coniferin. The enzyme catalyzing the formation of coniferin has been purified from different plant sources [PMID 10853] and appears to be most active in developing xylem of gymnosperms [PMID 6210530] [PMID 11430981]. The UDPG:coniferyl alcohol glucosyltransferase (CAGT) also glucosylates sinapyl alcohol with high efficiency in pine cambium and cell cultures of Forsythia and Rosa spec. [PMID 10853]. In addition, coniferyl and sinapyl aldehydes have been converted with comparable catalytic efficiency [PMID 6210530] [PMID 11430981] [PMID 10853] (monolignol glucosides biosynthesis). The coniferin specific β-glucosidase (and isomers thereof) was isolated from the differentiating xylem of pines and characterized with regard to biochemical and molecular features [PMID 7765617] [PMID 7724669] [PMID 10412914]. The β-glucosidase specifically acts on coniferin and syringin and has been shown to be exclusively localized to the differentiating xylem [PMID 7724669] supporting a potential role of the enzyme in the lignification process. The in vitro finding that coniferylaldehyde glucoside can be enzymatically derive from coniferin and that the aldehyde glucoside can be deglucosylated to yield coniferylaldehyde suggest an alternative pathway for coniferin to enter the monolignol biosynthetic route [PMID 15986215].
